Pathway: Virion - Lassa virus and SFTS virus - Asterias amurensis (Northern Pacific seastar)
KEGG pathway aamu03273
Organism: Asterias amurensis (Northern Pacific seastar) (Eukaryotes > Animals > other Deuterostomes > Echinoderms)
Derived from the reference map by orthology, which does not show that the pathway is active here.
Only part of this genome's gene assignments is listed here.
Class: Genetic Information Processing > Information processing in viruses

[Genes]
139952029: dystroglycan 1 [K06265]
139945594: lysosomal-associated membrane protein 1/2 [K06528]
139937291: C-type lectin domain family 4 member L/M [K06563]
139944464: myosin heavy chain 9/10/11/14 [K10352]
139935820: protocadherin-11 X-linked-like [K16498]
